Pentose phosphate pathway in Phytomonospora endophytica

Class: Carbohydrate degradation. Proteins placed by automatic annotation (unreviewed entries).

Sub-pathway: D-glyceraldehyde 3-phosphate and beta-D-fructose 6-phosphate from D-ribose 5-phosphate and D-xylulose 5-phosphate (non-oxidative stage)
Step 2 of 3: transaldolase (EC 2.2.1.2). Genes: tal (HNR73_003480, A0A841FHC1)
  D-sedoheptulose 7-phosphate + D-glyceraldehyde 3-phosphate = D-erythrose 4-phosphate + beta-D-fructose 6-phosphate [RHEA:17053]

Sub-pathway: D-ribulose 5-phosphate from D-glucose 6-phosphate (oxidative stage)
Step 1 of 3: glucose-6-phosphate dehydrogenase (NADP(+)) (EC 1.1.1.49); glucose-6-phosphate dehydrogenase [NAD(P)(+)] (EC 1.1.1.363). Genes: zwf (HNR73_003482, A0A841FPA2)
  D-glucose 6-phosphate + NADP(+) = 6-phospho-D-glucono-1,5-lactone + NADPH + H(+) [RHEA:15841]
Step 2 of 3: 6-phosphogluconolactonase (EC 3.1.1.31). Genes: pgl (HNR73_003484, A0A841FUH1)
  6-phospho-D-glucono-1,5-lactone + H2O = 6-phospho-D-gluconate + H(+) [RHEA:12556]
